# Pag.A09G001158.1.v3.1
Organism: Populus alba x Populus glandulosa

Ligands in cell-cell communication lists:
Pag.A01G004503.1.v3.1: listed by PlantPhoneDB; from orthologs
Pag.A01G004503.3.v3.1: listed by PlantPhoneDB; from orthologs
Pag.A02G001065.1.v3.1: listed by PlantPhoneDB; from orthologs
Pag.A02G002468.2.v3.1: listed by PlantPhoneDB; from orthologs
Pag.A02G002468.3.v3.1: listed by PlantPhoneDB; from orthologs
Pag.A04G000474.1.v3.1: listed by PlantPhoneDB; from orthologs
Pag.A04G000475.1.v3.1: listed by PlantPhoneDB; from orthologs
Pag.A05G000037.1.v3.1: listed by PlantPhoneDB; from orthologs
Pag.A05G000556.1.v3.1: listed by PlantPhoneDB; from orthologs
Pag.A05G001231.1.v3.1: listed by PlantPhoneDB; from orthologs
Pag.A05G001411.1.v3.1: listed by PlantPhoneDB; from orthologs
Pag.A05G001411.2.v3.1: listed by PlantPhoneDB; from orthologs
Pag.A05G001411.3.v3.1: listed by PlantPhoneDB; from orthologs
Pag.A05G001455.1.v3.1: listed by PlantPhoneDB; from orthologs
Pag.A09G000645.1.v3.1: listed by PlantPhoneDB; from orthologs
Pag.A09G000645.2.v3.1: listed by PlantPhoneDB; from orthologs
Pag.A13G000071.1.v3.1: listed by PlantPhoneDB; from orthologs
Pag.A15G001394.1.v3.1: listed by PlantPhoneDB; from orthologs
Pag.A16G000711.1.v3.1: listed by PlantPhoneDB; from orthologs
Pag.A17G000030.1.v3.1: listed by PlantPhoneDB; from orthologs
Pag.B01G002485.4.v3.1: listed by PlantPhoneDB; from orthologs
Pag.B01G002485.5.v3.1: listed by PlantPhoneDB; from orthologs
Pag.B01G004278.1.v3.1: listed by PlantPhoneDB; from orthologs
Pag.B01G004717.3.v3.1: listed by PlantPhoneDB; from orthologs
Pag.B01G004717.4.v3.1: listed by PlantPhoneDB; from orthologs
Pag.B04G000437.1.v3.1: listed by PlantPhoneDB; from orthologs
Pag.B04G000438.1.v3.1: listed by PlantPhoneDB; from orthologs
Pag.B04G000805.1.v3.1: listed by PlantPhoneDB; from orthologs
Pag.B05G000556.1.v3.1: listed by PlantPhoneDB; from orthologs
Pag.B05G001253.1.v3.1: listed by PlantPhoneDB; from orthologs
Pag.B05G001461.1.v3.1: listed by PlantPhoneDB; from orthologs
Pag.B07G000096.1.v3.1: listed by PlantPhoneDB; from orthologs
Pag.B09G000636.1.v3.1: listed by PlantPhoneDB; from orthologs
Pag.B09G000636.2.v3.1: listed by PlantPhoneDB; from orthologs
Pag.B12G001249.1.v3.1: listed by PlantPhoneDB; from orthologs
Pag.B13G000457.1.v3.1: listed by PlantPhoneDB; from orthologs
Pag.B16G000061.1.v3.1: listed by PlantPhoneDB; from orthologs
Pag.B16G000735.1.v3.1: listed by PlantPhoneDB; from orthologs